# Alanine, aspartate and glutamate metabolism - Aeromonas salmonicida subsp. salmonicida A449
KEGG pathway asa00250
Organism: Aeromonas salmonicida subsp. salmonicida A449 (Prokaryotes > Bacteria > other Gammaproteobacteria > Aeromonas)
Genes are placed on KEGG's reference pathway by orthology. The organism may not use every step.
Class: Metabolism > Amino acid metabolism

## GABA (gamma-Aminobutyrate) shunt (module M00027, complete in this genome)
(1) L-Glutamate => 4-Aminobutanoate. L-Glutamate <=> 4-Aminobutanoate + CO2 (R00261, EC 4.1.1.15). Catalysed by glutamate decarboxylase: ASA_0823.
(2) 4-Aminobutanoate <=> Succinate semialdehyde. 4-Aminobutanoate + 2-Oxoglutarate <=> Succinate semialdehyde + L-Glutamate (R01648, EC 2.6.1.19). Catalysed by 4-aminobutyrate aminotransferase / (S)-3-amino-2-methylpropionate transaminase / 5-aminovalerate transaminase: gabT (ASA_3021).
(3) Succinate semialdehyde => Succinate. Succinate semialdehyde + NAD+ + H2O <=> Succinate + NADH + H+ (R00713, EC 1.2.1.16). Catalysed by succinate-semialdehyde dehydrogenase / glutarate-semialdehyde dehydrogenase: gabD (ASA_3020). Alternatively: Succinate semialdehyde + NADP+ + H2O <=> Succinate + NADPH + H+ (R00714, EC 1.2.1.16, 1.2.1.79). Catalysed by succinate-semialdehyde dehydrogenase / glutarate-semialdehyde dehydrogenase: gabD.

## Further reactions
  L-Glutamate <=> Ammonia + 2-Oxoglutarate. L-Glutamate + NAD+ + H2O <=> 2-Oxoglutarate + Ammonia + NADH + H+ (R00243, EC 1.4.1.2). Catalysed by glutamate dehydrogenase: ASA_1992.
  L-Glutamate <=> Ammonia + 2-Oxoglutarate. L-Glutamate + NADP+ + H2O <=> 2-Oxoglutarate + Ammonia + NADPH + H+ (R00248, EC 1.4.1.13, 1.4.1.4). Catalysed by glutamate dehydrogenase (NADP+): gdhA (ASA_2731); glutamate synthase (NADPH) large chain: gltB (ASA_1667); glutamate synthase (NADPH) small chain: gltD (ASA_1666).
  L-Glutamine + 2-Oxoglutarate => L-Glutamate. 2 L-Glutamate + NADP+ <=> L-Glutamine + 2-Oxoglutarate + NADPH + H+ (R00114, EC 1.4.1.13). Catalysed by glutamate synthase (NADPH) large chain: gltB; glutamate synthase (NADPH) small chain: gltD.
  L-Glutamate => L-Glutamine. ATP + L-Glutamate + Ammonia <=> ADP + Orthophosphate + L-Glutamine (R00253, EC 6.3.1.2). Catalysed by glutamine synthetase: glnA (ASA_0172), glnA (ASA_4120).
  L-Glutamine => Ammonia + L-Glutamate. L-Glutamine + H2O <=> L-Glutamate + Ammonia (R00256, EC 3.5.1.2, 6.3.5.5). Catalysed by glutaminase: glsA (ASA_0837); carbamoyl-phosphate synthase large subunit: carB (ASA_1649); carbamoyl-phosphate synthase small subunit: carA (ASA_1648).
  L-Glutamine => Carbamoyl phosphate. 2 ATP + L-Glutamine + HCO3- + H2O <=> 2 ADP + Orthophosphate + L-Glutamate + Carbamoyl phosphate (R00575, EC 6.3.5.5). Catalysed by carbamoyl-phosphate synthase large subunit: carB; carbamoyl-phosphate synthase small subunit: carA.
  L-Glutamine => D-Glucosamine 6-phosphate. L-Glutamine + D-Fructose 6-phosphate <=> L-Glutamate + D-Glucosamine 6-phosphate (R00768, EC 2.6.1.16). Catalysed by glutamine---fructose-6-phosphate transaminase (isomerizing): glmS (ASA_4342).
  L-Glutamine => 5-Phosphoribosylamine. 5-Phosphoribosylamine + Diphosphate + L-Glutamate <=> L-Glutamine + 5-Phospho-alpha-D-ribose 1-diphosphate + H2O (R01072, EC 2.4.2.14). Catalysed by amidophosphoribosyltransferase: purF (ASA_2433).
  (S)-1-Pyrroline-5-carboxylate <=> L-Glutamate. (S)-1-Pyrroline-5-carboxylate + NAD+ + 2 H2O <=> L-Glutamate + NADH + H+ (R00707, EC 1.2.1.88). Catalysed by RHH-type transcriptional regulator, proline utilization regulon repressor / proline dehydrogenase / delta 1-pyrroline-5-carboxylate dehydrogenase: putA (ASA_0767).
  (S)-1-Pyrroline-5-carboxylate <=> L-Glutamate. (S)-1-Pyrroline-5-carboxylate + NADP+ + 2 H2O <=> L-Glutamate + NADPH + H+ (R00708, EC 1.2.1.88). Catalysed by RHH-type transcriptional regulator, proline utilization regulon repressor / proline dehydrogenase / delta 1-pyrroline-5-carboxylate dehydrogenase: putA.
  L-Alanine <=> Pyruvate. L-Alanine + 2-Oxoglutarate <=> Pyruvate + L-Glutamate (R00258, EC 2.6.1.2). Catalysed by alanine-synthesizing transaminase: ASA_1684.
  Pyruvate => L-Alanine. L-Alanine + NAD+ + H2O <=> Pyruvate + Ammonia + NADH + H+ (R00396, EC 1.4.1.1). Catalysed by alanine dehydrogenase: ald (ASA_4150).
  L-Aspartate <=> Oxaloacetate. L-Aspartate + 2-Oxoglutarate <=> Oxaloacetate + L-Glutamate (R00355, EC 2.6.1.1). Catalysed by aspartate aminotransferase: aspC (ASA_1546).
  L-Aspartate => Oxaloacetate. L-Aspartate + H2O + Oxygen <=> Oxaloacetate + Ammonia + Hydrogen peroxide (R00357, EC 1.4.3.16). Catalysed by L-aspartate oxidase: nadB (ASA_3493).
  L-Aspartate => L-Asparagine. ATP + L-Aspartate + Ammonia <=> AMP + Diphosphate + L-Asparagine (R00483, EC 6.3.1.1). Catalysed by aspartate--ammonia ligase: asnA (ASA_0247).
  L-Asparagine => L-Aspartate. L-Asparagine + H2O <=> L-Aspartate + Ammonia (R00485, EC 3.5.1.1). Catalysed by L-asparaginase: ansB (ASA_0472), aspG (ASA_0944).
  L-Aspartate => Fumarate. L-Aspartate <=> Fumarate + Ammonia (R00490, EC 4.3.1.1). Catalysed by aspartate ammonia-lyase: aspA (ASA_3435).
  L-Aspartate <=> L-Asparagine. ATP + L-Aspartate + L-Glutamine + H2O <=> AMP + Diphosphate + L-Asparagine + L-Glutamate (R00578, EC 6.3.5.4). Catalysed by asparagine synthase (glutamine-hydrolysing): asnB (ASA_2510).
  L-Aspartate => N6-(1,2-Dicarboxyethyl)-AMP. GTP + IMP + L-Aspartate <=> GDP + Orthophosphate + N6-(1,2-Dicarboxyethyl)-AMP (R01135, EC 6.3.4.4). Catalysed by adenylosuccinate synthase: purA (ASA_3120).
  N6-(1,2-Dicarboxyethyl)-AMP => Fumarate. N6-(1,2-Dicarboxyethyl)-AMP <=> Fumarate + AMP (R01083, EC 4.3.2.2). Catalysed by adenylosuccinate lyase: purB (ASA_1389).
  L-Aspartate => N-Carbamoyl-L-aspartate. Carbamoyl phosphate + L-Aspartate <=> Orthophosphate + N-Carbamoyl-L-aspartate (R01397, EC 2.1.3.2). Catalysed by aspartate carbamoyltransferase catalytic subunit: pyrB (ASA_0228); aspartate carbamoyltransferase regulatory subunit: pyrI (ASA_0227).
  L-Aspartate => N-(L-Arginino)succinate. ATP + L-Citrulline + L-Aspartate <=> AMP + Diphosphate + N-(L-Arginino)succinate (R01954, EC 6.3.4.5). Catalysed by argininosuccinate synthase: argG (ASA_0581).
  N-(L-Arginino)succinate => Fumarate. N-(L-Arginino)succinate <=> Fumarate + L-Arginine (R01086, EC 4.3.2.1). Catalysed by argininosuccinate lyase: argH (ASA_0582).

## Compounds on the reference map, across all species
Ammonia; Pyruvate; L-Glutamate; 2-Oxoglutarate; Oxaloacetate; L-Alanine; Succinate; L-Aspartate; L-Glutamine; Fumarate; L-Asparagine; Citrate; Carbamoyl phosphate; Succinate semialdehyde; 4-Aminobutanoate; D-Glucosamine 6-phosphate; D-Aspartate; N-Carbamoyl-L-aspartate; 2-Oxoglutaramate; N-Acetyl-L-aspartate; 2-Oxosuccinamate; 5-Phosphoribosylamine; N-(L-Arginino)succinate; N6-(1,2-Dicarboxyethyl)-AMP; (S)-1-Pyrroline-5-carboxylate; N-Acetylaspartylglutamate; beta-Citryl-L-glutamate; N-Acetylaspartylglutamylglutamate

## Modules complete in this genome
  GABA (gamma-Aminobutyrate) shunt (M00027)

## Related pathways
  Glycolysis / Gluconeogenesis; Citrate cycle (TCA cycle); Arginine biosynthesis; Purine metabolism; Pyrimidine metabolism; Glycine, serine and threonine metabolism; Monobactam biosynthesis; Lysine biosynthesis; Arginine and proline metabolism; Histidine metabolism; beta-Alanine metabolism; Cyanoamino acid metabolism; D-Amino acid metabolism; Glutathione metabolism; Amino sugar and nucleotide sugar metabolism; Pyruvate metabolism; Glyoxylate and dicarboxylate metabolism; Butanoate metabolism; C5-Branched dibasic acid metabolism; Nicotinate and nicotinamide metabolism; Pantothenate and CoA biosynthesis; Porphyrin metabolism; Nitrogen metabolism
